Organism: Penicillium nalgiovense. Proteins placed by automatic annotation (unreviewed entries).

Member: thymidylate synthase (EC 2.1.1.45). Genes: PENNAL_c0045G07701 (A0A1V6XZP1)
  dUMP + (6R)-5,10-methylene-5,6,7,8-tetrahydrofolate = 7,8-dihydrofolate + dTMP [RHEA:12104]

Pathway: dTTP biosynthesis (pyrimidine metabolism) in Penicillium nalgiovense.
